DNA damage response > nucleotide excision repair (NER) > global genome nucleotide excision repair (GG-NER) > multifunctional centrin (CEN1/2)
Aquilegia oxysepala, MapMan bin assignment (PLAZA 5.0)

Identifier: 14.6.1.1
Parent bin: DNA damage response > nucleotide excision repair (NER) > global genome nucleotide excision repair (GG-NER)

Genes assigned to this bin (1):
- Aqoxy5G01235
